Pathway: Monobactam biosynthesis - Idiomarina loihiensis GSL 199
KEGG pathway ili00261
Organism: Idiomarina loihiensis GSL 199 (Prokaryotes > Bacteria > other Gammaproteobacteria > Idiomarina)
The steps and any description are KEGG's general ones. This genome's genes are matched to them by orthology.
Class: Metabolism > Biosynthesis of other secondary metabolites

Monobactams are beta-lactam antibiotics containing a monocyclic beta-lactam nucleus, which is structurally different from penicillin and cephalosporin core structures with another fused ring. This diagram shows biosynthesis of nocardicin A, a naturally occurring monobactam, via the pentapeptide formed by condensation of L-4-hydroxyphenylglycine (L-pHPG), L-arginine and L-serine. Other naturally occurring monobactams are also shown but the biosynthetic pathway is not yet fully characterized. Sulfazecin and other 3-aminomonobactamic acid derivatives are derived from serine or threonine, and tabtoxinine-beta-lactam is a phytotoxin. Aztreonam, a synthetic monobactam originally isolated as SQ 26,180 from Chromobacterium violaceum, is the first clinically used monobactam.

## Reactions
  L-Aspartate => 4-Phospho-L-aspartate. ATP + L-Aspartate <=> ADP + 4-Phospho-L-aspartate (R00480, EC 2.7.2.4). Catalysed by aspartate kinase: K734_07230; bifunctional aspartokinase / homoserine dehydrogenase 2: metL (K734_12410).
  Pyruvate + L-Aspartate 4-semialdehyde => (2S,4S)-4-Hydroxy-2,3,4,5-tetrahydrodipicolinate. L-Aspartate 4-semialdehyde + Pyruvate <=> (2S,4S)-4-Hydroxy-2,3,4,5-tetrahydrodipicolinate + H2O (R10147, EC 4.3.3.7). Catalysed by 4-hydroxy-tetrahydrodipicolinate synthase: K734_07335.
  (2S,4S)-4-Hydroxy-2,3,4,5-tetrahydrodipicolinate => 2,3,4,5-Tetrahydrodipicolinate. 2,3,4,5-Tetrahydrodipicolinate + NAD+ + H2O <=> (2S,4S)-4-Hydroxy-2,3,4,5-tetrahydrodipicolinate + NADH + H+ (R04198, EC 1.17.1.8). Catalysed by 4-hydroxy-tetrahydrodipicolinate reductase: K734_04935.
  (2S,4S)-4-Hydroxy-2,3,4,5-tetrahydrodipicolinate => 2,3,4,5-Tetrahydrodipicolinate. 2,3,4,5-Tetrahydrodipicolinate + NADP+ + H2O <=> (2S,4S)-4-Hydroxy-2,3,4,5-tetrahydrodipicolinate + NADPH + H+ (R04199, EC 1.17.1.8). Catalysed by 4-hydroxy-tetrahydrodipicolinate reductase: K734_04935.

## Other genes on the map
  K734_05125: aspartate-semialdehyde dehydrogenase [K00133; EC 1.2.1.11]
